A6KN10
Organism: Rattus norvegicus (translated from human by orthology)
Identifier: A6KN10

Regulation collected from pathway and interaction resources:
Binding partners, no direction known: A6KN10 [DIP, HINT, IntAct; PMID 20462490, 18400753, 18768467, 24157440, 9990143]